Alanine, aspartate and glutamate metabolism - Ustilaginoidea virens
KEGG pathway uvi00250
Organism: Ustilaginoidea virens (Eukaryotes > Fungi > Ascomycetes > Sordariomycetes)
Derived from the reference map by orthology, which does not show that the pathway is active here.
Only part of this genome's gene assignments is listed here.
Class: Metabolism > Amino acid metabolism

## GABA (gamma-Aminobutyrate) shunt (module M00027, complete in this genome)
1) L-Glutamate => 4-Aminobutanoate. L-Glutamate <=> 4-Aminobutanoate + CO2 (R00261, EC 4.1.1.15). Catalysed by glutamate decarboxylase: UV8b_05401 (66066178), UV8b_06120 (66066897).
2) 4-Aminobutanoate <=> Succinate semialdehyde. 4-Aminobutanoate + 2-Oxoglutarate <=> Succinate semialdehyde + L-Glutamate (R01648, EC 2.6.1.19). Catalysed by 4-aminobutyrate aminotransferase / (S)-3-amino-2-methylpropionate transaminase: UV8b_06551 (66067328).
3) Succinate semialdehyde => Succinate. Succinate semialdehyde + NAD+ + H2O <=> Succinate + NADH + H+ (R00713, EC 1.2.1.16). Catalysed by succinate-semialdehyde dehydrogenase / glutarate-semialdehyde dehydrogenase: UV8b_02675 (66063453). Alternatively: Succinate semialdehyde + NADP+ + H2O <=> Succinate + NADPH + H+ (R00714, EC 1.2.1.16, 1.2.1.79). Catalysed by succinate-semialdehyde dehydrogenase / glutarate-semialdehyde dehydrogenase: UV8b_02675.

## Further reactions
  L-Glutamate <=> Ammonia + 2-Oxoglutarate. L-Glutamate + NAD+ + H2O <=> 2-Oxoglutarate + Ammonia + NADH + H+ (R00243, EC 1.4.1.2). Catalysed by glutamate dehydrogenase: UV8b_07879 (66068656).
  L-Glutamine + 2-Oxoglutarate => L-Glutamate. 2 L-Glutamate + NAD+ <=> L-Glutamine + 2-Oxoglutarate + NADH + H+ (R00093, EC 1.4.1.14). Catalysed by glutamate synthase (NADH): UV8b_01337 (66062115).
  L-Glutamate => L-Glutamine. ATP + L-Glutamate + Ammonia <=> ADP + Orthophosphate + L-Glutamine (R00253, EC 6.3.1.2). Catalysed by glutamine synthetase: UV8b_01796 (66062574), UV8b_04548 (66065326).
  L-Glutamine => Ammonia + L-Glutamate. L-Glutamine + H2O <=> L-Glutamate + Ammonia (R00256, EC 6.3.5.5). Catalysed by carbamoyl-phosphate synthase large subunit: UV8b_02450 (66063228); carbamoyl-phosphate synthase small subunit: UV8b_04923 (66065701); carbamoyl-phosphate synthase / aspartate carbamoyltransferase: UV8b_06817 (66067594).
  L-Glutamine => Carbamoyl phosphate. 2 ATP + L-Glutamine + HCO3- + H2O <=> 2 ADP + Orthophosphate + L-Glutamate + Carbamoyl phosphate (R00575, EC 6.3.5.5). Catalysed by carbamoyl-phosphate synthase large subunit: UV8b_02450; carbamoyl-phosphate synthase small subunit: UV8b_04923; carbamoyl-phosphate synthase / aspartate carbamoyltransferase: UV8b_06817.
  2-Oxoglutaramate => 2-Oxoglutarate. 2-Oxoglutaramate + H2O <=> 2-Oxoglutarate + Ammonia (R00269, EC 3.5.1.3). Catalysed by omega-amidase: UV8b_04649 (66065427).
  L-Glutamine => D-Glucosamine 6-phosphate. L-Glutamine + D-Fructose 6-phosphate <=> L-Glutamate + D-Glucosamine 6-phosphate (R00768, EC 2.6.1.16). Catalysed by glutamine---fructose-6-phosphate transaminase (isomerizing): UV8b_02433 (66063211).
  L-Glutamine => 5-Phosphoribosylamine. 5-Phosphoribosylamine + Diphosphate + L-Glutamate <=> L-Glutamine + 5-Phospho-alpha-D-ribose 1-diphosphate + H2O (R01072, EC 2.4.2.14). Catalysed by amidophosphoribosyltransferase: UV8b_00289 (66061067).
  L-Alanine <=> Pyruvate. L-Alanine + 2-Oxoglutarate <=> Pyruvate + L-Glutamate (R00258, EC 2.6.1.2). Catalysed by alanine transaminase: UV8b_00512 (66061290).
  L-Alanine => Pyruvate. L-Alanine + Glyoxylate <=> Pyruvate + Glycine (R00369, EC 2.6.1.44). Catalysed by alanine-glyoxylate transaminase / serine-glyoxylate transaminase / serine-pyruvate transaminase: UV8b_00770 (66061548).
  2-Oxosuccinamate => Oxaloacetate. 2-Oxosuccinamate + H2O <=> Oxaloacetate + Ammonia (R00348, EC 3.5.1.3). Catalysed by omega-amidase: UV8b_04649.
  L-Aspartate <=> Oxaloacetate. L-Aspartate + 2-Oxoglutarate <=> Oxaloacetate + L-Glutamate (R00355, EC 2.6.1.1). Catalysed by aspartate aminotransferase, cytoplasmic: UV8b_04434 (66065212); aspartate aminotransferase, mitochondrial: UV8b_00446 (66061224).
  L-Aspartate => Oxaloacetate. L-Aspartate + H2O + Oxygen <=> Oxaloacetate + Ammonia + Hydrogen peroxide (R00357, EC 1.4.3.2). Catalysed by L-amino-acid oxidase: UV8b_05824 (66066601).
  L-Aspartate <=> L-Asparagine. ATP + L-Aspartate + L-Glutamine + H2O <=> AMP + Diphosphate + L-Asparagine + L-Glutamate (R00578, EC 6.3.5.4). Catalysed by asparagine synthase (glutamine-hydrolysing): UV8b_04621 (66065399).
  L-Aspartate => N6-(1,2-Dicarboxyethyl)-AMP. GTP + IMP + L-Aspartate <=> GDP + Orthophosphate + N6-(1,2-Dicarboxyethyl)-AMP (R01135, EC 6.3.4.4). Catalysed by adenylosuccinate synthase: UV8b_03449 (66064227).
  N6-(1,2-Dicarboxyethyl)-AMP => Fumarate. N6-(1,2-Dicarboxyethyl)-AMP <=> Fumarate + AMP (R01083, EC 4.3.2.2). Catalysed by adenylosuccinate lyase: UV8b_05774 (66066551).
  L-Aspartate => N-Carbamoyl-L-aspartate. Carbamoyl phosphate + L-Aspartate <=> Orthophosphate + N-Carbamoyl-L-aspartate (R01397, EC 2.1.3.2). Catalysed by carbamoyl-phosphate synthase / aspartate carbamoyltransferase: UV8b_06817.
  L-Aspartate => N-(L-Arginino)succinate. ATP + L-Citrulline + L-Aspartate <=> AMP + Diphosphate + N-(L-Arginino)succinate (R01954, EC 6.3.4.5). Catalysed by argininosuccinate synthase: UV8b_04568 (66065346).
  N-(L-Arginino)succinate => Fumarate. N-(L-Arginino)succinate <=> Fumarate + L-Arginine (R01086, EC 4.3.2.1). Catalysed by argininosuccinate lyase: UV8b_07269 (66068046).

## Modules complete in this genome
  GABA (gamma-Aminobutyrate) shunt (M00027)
